L-valine biosynthesis in Kutzneria buriramensis

Class: Amino-acid biosynthesis. Proteins placed by automatic annotation (unreviewed entries).

Sub-pathway: L-valine from pyruvate
Step 1 of 4: acetolactate synthase (EC 2.2.1.6). Genes: BCF44_112261 (A0A3E0HAV3), BCF44_112262 (A0A3E0HC74)
  2 pyruvate + H(+) = (2S)-2-acetolactate + CO2 [RHEA:25249]
Step 2 of 4: ketol-acid reductoisomerase (NADP(+)) (EC 1.1.1.86); ketol-acid reductoisomerase [NAD(P)(+)] (EC 1.1.1.383). Genes: ilvC (BCF44_112263, A0A3E0HBC7)
  (2R)-2,3-dihydroxy-3-methylbutanoate + NADP(+) = (2S)-2-acetolactate + NADPH + H(+) [RHEA:22068]
  (2R,3R)-2,3-dihydroxy-3-methylpentanoate + NADP(+) = (S)-2-ethyl-2-hydroxy-3-oxobutanoate + NADPH + H(+) [RHEA:13493]
Step 3 of 4: dihydroxy-acid dehydratase (EC 4.2.1.9). Genes: ilvD (BCF44_112259, A0A3E0HAV2)
  (2R)-2,3-dihydroxy-3-methylbutanoate = 3-methyl-2-oxobutanoate + H2O [RHEA:24809]
  (2R,3R)-2,3-dihydroxy-3-methylpentanoate = (S)-3-methyl-2-oxopentanoate + H2O [RHEA:27694]
Step 4 of 4: branched-chain-amino-acid transaminase (EC 2.6.1.42). Genes: BCF44_13020 (A0A3E0GVB4), BCF44_10938 (A0A3E0HFB7)
  L-isoleucine + 2-oxoglutarate = (S)-3-methyl-2-oxopentanoate + L-glutamate [RHEA:24801]
  L-valine + 2-oxoglutarate = 3-methyl-2-oxobutanoate + L-glutamate [RHEA:24813]
  L-leucine + 2-oxoglutarate = 4-methyl-2-oxopentanoate + L-glutamate [RHEA:18321]

Not placed at a step:
Other members. Genes: BCF44_110307 (A0A3E0HD84)
